Pathway: Glycerophospholipid metabolism - Equus caballus (horse)
KEGG pathway ecb00564
Organism: Equus caballus (horse) (Eukaryotes > Animals > Mammals > Perissodactyla)
Projected from a reference pathway through KEGG orthologs, so not all of it need apply to this organism.
Class: Metabolism > Lipid metabolism

Phosphatidylcholine (PC) biosynthesis, choline => PC (module M00090, complete in this genome):
1) Choline => Choline phosphate. ATP + Choline <=> ADP + Choline phosphate (R01021, EC 2.7.1.32). Catalysed by choline/ethanolamine kinase: CHKB (100055480), CHKA (100059839).
2) Choline phosphate => CDP-choline. CTP + Choline phosphate <=> Diphosphate + CDP-choline (R01890, EC 2.7.7.15). Catalysed by choline-phosphate cytidylyltransferase: PCYT1B (100052163), PCYT1A (100060318).
3) CDP-choline => Phosphatidylcholine. CDP-choline + 1,2-Diacyl-sn-glycerol <=> CMP + Phosphatidylcholine (R01321, EC 2.7.8.2). Catalysed by diacylglycerol cholinephosphotransferase: CHPT1 (106782693); choline/ethanolamine phosphotransferase: CEPT1 (100062845).

Phosphatidylcholine (PC) biosynthesis, PE => PC (module M00091, complete in this genome):
1) Phosphatidylethanolamine => Phosphatidyl-N-methylethanolamine. S-Adenosyl-L-methionine + Phosphatidylethanolamine <=> S-Adenosyl-L-homocysteine + Phosphatidyl-N-methylethanolamine (R02056, EC 2.1.1.17). Catalysed by phosphatidylethanolamine/phosphatidyl-N-methylethanolamine N-methyltransferase: PEMT (100050945).
2) Phosphatidyl-N-methylethanolamine => Phosphatidyl-N-dimethylethanolamine. S-Adenosyl-L-methionine + Phosphatidyl-N-methylethanolamine <=> S-Adenosyl-L-homocysteine + Phosphatidyl-N-dimethylethanolamine (R03424, EC 2.1.1.71). Catalysed by phosphatidylethanolamine/phosphatidyl-N-methylethanolamine N-methyltransferase: PEMT.
3) Phosphatidyl-N-dimethylethanolamine => Phosphatidylcholine. S-Adenosyl-L-methionine + Phosphatidyl-N-dimethylethanolamine <=> S-Adenosyl-L-homocysteine + Phosphatidylcholine (R01320, EC 2.1.1.71). Catalysed by phosphatidylethanolamine/phosphatidyl-N-methylethanolamine N-methyltransferase: PEMT.

Phosphatidylethanolamine (PE) biosynthesis, ethanolamine => PE (module M00092, complete in this genome):
1) Ethanolamine => Ethanolamine phosphate. ATP + Ethanolamine <=> ADP + Ethanolamine phosphate (R01468, EC 2.7.1.82). Catalysed by ethanolamine kinase: ETNK2 (100054205), ETNK1 (100068424); choline/ethanolamine kinase: CHKB, CHKA.
2) Ethanolamine phosphate => CDP-ethanolamine. CTP + Ethanolamine phosphate <=> Diphosphate + CDP-ethanolamine (R02038, EC 2.7.7.14). Catalysed by ethanolamine-phosphate cytidylyltransferase: PCYT2 (100055008).
3) CDP-ethanolamine => Phosphatidylethanolamine. CDP-ethanolamine + 1,2-Diacyl-sn-glycerol <=> CMP + Phosphatidylethanolamine (R02057, EC 2.7.8.1). Catalysed by ethanolaminephosphotransferase: SELENOI (100055703); choline/ethanolamine phosphotransferase: CEPT1.

Phosphatidylethanolamine (PE) biosynthesis, PA => PS => PE (module M00093, partly present):
1) Phosphatidate => CDP-diacylglycerol. CTP + Phosphatidate <=> Diphosphate + CDP-diacylglycerol (R01799, EC 2.7.7.41). Catalysed by phosphatidate cytidylyltransferase: CDS1 (100052434), CDS2 (100065724).
2) CDP-diacylglycerol => Phosphatidylserine. Reaction R01800. No gene is listed for this step.
3) Phosphatidylserine => Phosphatidylethanolamine. Phosphatidylserine <=> Phosphatidylethanolamine + CO2 (R02055, EC 4.1.1.65). Catalysed by phosphatidylserine decarboxylase: PISD (100063088).

Further reactions:
  Choline => Acetylcholine. Acetyl-CoA + Choline <=> CoA + Acetylcholine (R01023, EC 2.3.1.6). Catalysed by choline O-acetyltransferase: CHAT (100062632).
  Acetylcholine => Choline. Acetylcholine + H2O <=> Choline + Acetate (R01026, EC 3.1.1.7). Catalysed by acetylcholinesterase: ACHE (100069149).
  Choline phosphate => Choline. Choline phosphate + H2O <=> Choline + Orthophosphate (R06871, EC 3.1.3.75). Catalysed by phosphoethanolamine/phosphocholine phosphatase: PHOSPHO1 (100055957).
  Phosphatidylcholine => Phosphatidate. Phosphatidylcholine + H2O <=> Phosphatidate + Choline (R01310, EC 3.1.4.4). Catalysed by phospholipase D1/2: PLD1 (100057774), PLD2 (100072863); phospholipase D3/4: PLD3 (100064698), PLD4 (100146639).
  Phosphatidate => 1,2-Diacyl-sn-glycerol. Phosphatidate + H2O <=> 1,2-Diacyl-sn-glycerol + Orthophosphate (R02239, EC 3.1.3.4). Catalysed by phospholipid phosphatase: PLPP3 (100049896), PLPP1 (100062257), PLPP2 (100147309); phosphatidate phosphatase LPIN: LPIN2 (100051300), LPIN3 (100055753), LPIN1 (100072273); diacylglycerol diphosphate phosphatase / phosphatidate phosphatase: PLPP5 (100059204), PLPP4 (100065462).
  1,2-Diacyl-sn-glycerol => Phosphatidate. ATP + 1,2-Diacyl-sn-glycerol <=> ADP + Phosphatidate (R02240, EC 2.7.1.107). Catalysed by diacylglycerol kinase (ATP): DGKZ (100050499), DGKA (100051662), DGKQ (100051976), DGKB (100052717), DGKE (100056676), DGKH (100060528), DGKK (100063191), DGKI (100064856), DGKD (100065016), DGKG (100067985).
  Phosphatidylcholine => 1-Acyl-sn-glycero-3-phosphocholine. Phosphatidylcholine + H2O <=> 1-Acyl-sn-glycero-3-phosphocholine + Fatty acid (R01315, EC 3.1.1.4). Catalysed by secretory phospholipase A2: PLA2G2A (100037401), PLA2G1B (100050467), PLA2G10 (100054324), PLA2G3 (100058509), PLA2G5 (100058536), PLA2G12B (100063726), LOC100071214 (100071214), PLA2G2C (100071826), PLA2G2F (100071833), PLA2G2D (100071838), PLA2G2E (100071870), PLA2G12A (100072858); phospholipase B1, membrane-associated: PLB1 (100071076); cytosolic phospholipase A2: PLA2G4A (100033889), PLA2G4F (100071016), PLA2G4D (100071025), PLA2G4E (100071038), PLA2G4B (100071062); calcium-independent phospholipase A2: PLA2G6 (100055064); HRAS-like suppressor 3: PLAAT3 (100049811), 100053834, 100053989.
  1-Acyl-sn-glycero-3-phosphocholine => Phosphatidylcholine. Acyl-CoA + 1-Acyl-sn-glycero-3-phosphocholine <=> CoA + Phosphatidylcholine (R01318, EC 2.3.1.23). Catalysed by lysophosphatidylcholine acyltransferase / lyso-PAF acetyltransferase: LPCAT2B (100060157), LPCAT2 (100061308), LPCAT1 (100071898); lysophospholipid acyltransferase: LPCAT4 (100071891); lysophospholipid acyltransferase 5: LPCAT3 (100053035).
  Phosphatidylcholine => 2-Acyl-sn-glycero-3-phosphocholine. Phosphatidylcholine + H2O <=> 2-Acyl-sn-glycero-3-phosphocholine + Fatty acid (R01316, EC 3.1.1.32). Catalysed by HRAS-like suppressor 3: PLAAT3, 100053834, 100053989.
  Phosphatidylcholine => 1-Acyl-sn-glycero-3-phosphocholine. Phosphatidylcholine + Sterol <=> 1-Acyl-sn-glycero-3-phosphocholine + Steryl ester (R02114, EC 2.3.1.43). Catalysed by lecithin-cholesterol acyltransferase: LCAT (100053753).
  1-Acyl-sn-glycero-3-phosphocholine => sn-Glycero-3-phosphocholine. 1-Acyl-sn-glycero-3-phosphocholine + H2O <=> sn-Glycero-3-phosphocholine + Fatty acid (R02746, EC 3.1.1.5). Catalysed by lysophospholipase I: LYPLA1 (100146256); lysophospholipase III: PLA2G15 (100053908); phospholipase B1, membrane-associated: PLB1; lysophospholipid hydrolase: PNPLA7 (100059297), PNPLA6 (100060640).
  sn-Glycero-3-phosphocholine => sn-Glycerol 3-phosphate + Choline. sn-Glycero-3-phosphocholine + H2O <=> Choline + sn-Glycerol 3-phosphate (R01030, EC 3.1.4.2). Catalysed by glycerophosphocholine phosphodiesterase GPCPD1: GPCPD1 (100051946); glycerophosphocholine phosphodiesterase: GDPD5 (100064592).
  sn-Glycerol 3-phosphate <=> Glycerone phosphate. sn-Glycerol 3-phosphate + NAD+ <=> Glycerone phosphate + NADH + H+ (R00842, EC 1.1.1.8). Catalysed by glycerol-3-phosphate dehydrogenase (NAD+): GPD1 (100052204), GPD1L (100057124).
  Glycerone phosphate => Acylglycerone phosphate. Acyl-CoA + Glycerone phosphate <=> CoA + Acylglycerone phosphate (R01013, EC 2.3.1.42). Catalysed by glyceronephosphate O-acyltransferase: GNPAT (100060758).
  1-Acyl-sn-glycerol 3-phosphate => Phosphatidate. Phosphatidate + CoA <=> 1-Acyl-sn-glycerol 3-phosphate + Acyl-CoA (R02241, EC 2.3.1.51). Catalysed by lysophosphatidate acyltransferase: AGPAT1 (100059501), AGPAT2 (100068797); lysocardiolipin and lysophospholipid acyltransferase: LCLAT1 (100070805); lysophospholipid acyltransferase 1/2: MBOAT1 (100066632); lysophosphatidic acid acyltransferase / lysophosphatidylinositol acyltransferase: AGPAT4 (100050454), AGPAT3 (100057170); lysophosphatidiate acyltransferase: AGPAT5 (100063996).
  sn-Glycerol 3-phosphate <=> Glycerone phosphate. sn-Glycerol 3-phosphate + FAD <=> Glycerone phosphate + FADH2 (R00848, EC 1.1.5.3). Catalysed by glycerol-3-phosphate dehydrogenase: GPD2 (100050747).
  sn-Glycerol 3-phosphate => 1-Acyl-sn-glycerol 3-phosphate. sn-Glycerol 3-phosphate + Acyl-CoA <=> 1-Acyl-sn-glycerol 3-phosphate + CoA (R00851, EC 2.3.1.15). Catalysed by glycerol-3-phosphate O-acyltransferase 1/2: GPAT2 (100062528), GPAM (100068677); glycerol-3-phosphate O-acyltransferase 3/4: GPAT4 (100050446), GPAT3 (100061623).
  CDP-glycerol => sn-Glycerol 3-phosphate. CDP-glycerol + H2O <=> CMP + sn-Glycerol 3-phosphate (R00855, EC 3.6.1.16). Catalysed by manganese-dependent ADP-ribose/CDP-alcohol diphosphatase: ADPRM (100073085).
  Phosphatidylcholine => Phosphatidylserine. Phosphatidylcholine + L-Serine <=> Phosphatidylserine + Choline (R07377). Catalysed by phosphatidylserine synthase 1: PTDSS1 (100059691).
  Phosphatidylserine => 2-Acyl-sn-glycero-3-phosphoserine. Phosphatidylserine + H2O <=> 2-Acyl-sn-glycero-3-phosphoserine + Fatty acid (R04034, EC 3.1.1.111, 3.1.1.32). Catalysed by phosphatidylserine sn-1 acylhydrolase: PLA1A (100070985); HRAS-like suppressor 3: PLAAT3, 100053834, 100053989.
  2-Acyl-sn-glycero-3-phosphocholine => sn-Glycero-3-phosphocholine. 2-Acyl-sn-glycero-3-phosphocholine + H2O <=> sn-Glycero-3-phosphocholine + Fatty acid (R02747, EC 3.1.1.5). Catalysed by lysophospholipase II: LYPLA2 (100071559); phospholipase B1, membrane-associated: PLB1; lysophospholipid hydrolase: PNPLA7, PNPLA6.
  Phosphatidylethanolamine => Phosphatidate. Phosphatidylethanolamine + H2O <=> Ethanolamine + Phosphatidate (R02051, EC 3.1.4.4). Catalysed by phospholipase D1/2: PLD1, PLD2; phospholipase D3/4: PLD3, PLD4.
  Phosphatidylethanolamine => Ethanolamine phosphate + 1,2-Diacyl-sn-glycerol. Phosphatidylethanolamine + H2O <=> 1,2-Diacyl-sn-glycerol + Ethanolamine phosphate (R02052, EC 3.1.4.62). Catalysed by sphingomyelin synthase / ceramide phosphoethanolamine synthase / phosphatidylethanolamine phospholipase C: SGMS1 (100062484), SGMS2 (100072971); ceramide phosphoethanolamine synthase / phosphatidylethanolamine phospholipase C: SAMD8 (100072934).
  Ethanolamine phosphate => Acetaldehyde. Ethanolamine phosphate + H2O <=> Acetaldehyde + Ammonia + Orthophosphate (R00748, EC 4.2.3.2). Catalysed by ethanolamine-phosphate phospho-lyase: ETNPPL (100072903).
  Ethanolamine phosphate => Ethanolamine. Ethanolamine phosphate + H2O <=> Ethanolamine + Orthophosphate (R06870, EC 3.1.3.75). Catalysed by phosphoethanolamine/phosphocholine phosphatase: PHOSPHO1.
  Phosphatidylethanolamine => 1-Acyl-sn-glycero-3-phosphoethanolamine. Phosphatidylethanolamine + H2O <=> 1-Acyl-sn-glycero-3-phosphoethanolamine + Fatty acid (R02053, EC 3.1.1.4). Catalysed by secretory phospholipase A2: PLA2G2A, PLA2G1B, PLA2G10, PLA2G3, PLA2G5, PLA2G12B, LOC100071214, PLA2G2C, PLA2G2F, PLA2G2D, PLA2G2E, PLA2G12A; phospholipase B1, membrane-associated: PLB1; cytosolic phospholipase A2: PLA2G4A, PLA2G4F, PLA2G4D, PLA2G4E, PLA2G4B; calcium-independent phospholipase A2: PLA2G6; HRAS-like suppressor 3: PLAAT3, 100053834, 100053989.
  1-Acyl-sn-glycero-3-phosphoethanolamine => sn-Glycero-3-phosphoethanolamine. 1-Acyl-sn-glycero-3-phosphoethanolamine + H2O <=> Fatty acid + sn-Glycero-3-phosphoethanolamine (R03416, EC 3.1.1.5). Catalysed by lysophospholipase I: LYPLA1; phospholipase B1, membrane-associated: PLB1; lysophospholipid hydrolase: PNPLA7, PNPLA6.
  sn-Glycero-3-phosphoethanolamine => Ethanolamine + sn-Glycerol 3-phosphate. sn-Glycero-3-phosphoethanolamine + H2O <=> Ethanolamine + sn-Glycerol 3-phosphate (R01470, EC 3.1.4.2). Catalysed by glycerophosphocholine phosphodiesterase GPCPD1: GPCPD1; glycerophosphocholine phosphodiesterase: GDPD5.
  1-Acyl-sn-glycero-3-phosphoethanolamine => Phosphatidylethanolamine. Phosphatidylethanolamine + CoA <=> 1-Acyl-sn-glycero-3-phosphoethanolamine + Acyl-CoA (R04480, EC 2.3.1.23). Catalysed by lysophospholipid acyltransferase: LPCAT4; lysophospholipid acyltransferase 5: LPCAT3; lysophospholipid acyltransferase 1/2: MBOAT1.
  Phosphatidylethanolamine => 2-Acyl-sn-glycero-3-phosphoethanolamine. Phosphatidylethanolamine + H2O <=> 2-Acyl-sn-glycero-3-phosphoethanolamine + Fatty acid (R02054, EC 3.1.1.32). Catalysed by HRAS-like suppressor 3: PLAAT3, 100053834, 100053989.
  2-Acyl-sn-glycero-3-phosphoethanolamine => sn-Glycero-3-phosphoethanolamine. 2-Acyl-sn-glycero-3-phosphoethanolamine + H2O <=> Fatty acid + sn-Glycero-3-phosphoethanolamine (R03417, EC 3.1.1.5). Catalysed by lysophospholipase II: LYPLA2; phospholipase B1, membrane-associated: PLB1; lysophospholipid hydrolase: PNPLA7, PNPLA6.
  Phosphatidylethanolamine => Phosphatidylserine. Phosphatidylethanolamine + L-Serine <=> Phosphatidylserine + Ethanolamine (R07376, EC 2.7.8.29). Catalysed by phosphatidylserine synthase 2: PTDSS2 (100054404).
  CDP-diacylglycerol + Phosphatidylglycerol => Cardiolipin. Phosphatidylglycerol + CDP-diacylglycerol <=> Cardiolipin + CMP (R02030, EC 2.7.8.41). Catalysed by cardiolipin synthase (CMP-forming): CRLS1 (100065537).
  Monolysocardiolipin => Cardiolipin. Acyl-CoA + Monolysocardiolipin <=> CoA + Cardiolipin (R09037, EC 2.3.1.-). Catalysed by monolysocardiolipin acyltransferase: TAFAZZIN (100058306); lysocardiolipin and lysophospholipid acyltransferase: LCLAT1.
  CDP-diacylglycerol => 1-Phosphatidyl-D-myo-inositol. CDP-diacylglycerol + myo-Inositol <=> CMP + 1-Phosphatidyl-D-myo-inositol (R01802, EC 2.7.8.11). Catalysed by CDP-diacylglycerol--inositol 3-phosphatidyltransferase: CDIPT (100065899).
  1-Acylglycerophosphoinositol => 1-Phosphatidyl-D-myo-inositol. Acyl-CoA + 1-Acylglycerophosphoinositol <=> CoA + 1-Phosphatidyl-D-myo-inositol (R09034, EC 2.3.1.-). Catalysed by lysocardiolipin and lysophospholipid acyltransferase: LCLAT1; lysophospholipid acyltransferase 7: MBOAT7 (100052743); lysophosphatidic acid acyltransferase / lysophosphatidylinositol acyltransferase: AGPAT4, AGPAT3.
  1-Acyl-sn-glycero-3-phosphoserine => Phosphatidylserine. Acyl-CoA + 1-Acyl-sn-glycero-3-phosphoserine <=> CoA + Phosphatidylserine (R09035, EC 2.3.1.-). Catalysed by lysophospholipid acyltransferase: LPCAT4; lysophospholipid acyltransferase 5: LPCAT3; lysophospholipid acyltransferase 1/2: MBOAT1.
  1-Acyl-sn-glycero-3-phosphoglycerol => Phosphatidylglycerol. Acyl-CoA + 1-Acyl-sn-glycero-3-phosphoglycerol <=> CoA + Phosphatidylglycerol (R09036, EC 2.3.1.-). Catalysed by lysophosphatidylcholine acyltransferase / lyso-PAF acetyltransferase: LPCAT2B, LPCAT2, LPCAT1; lysophospholipid acyltransferase: LPCAT4; lysocardiolipin and lysophospholipid acyltransferase: LCLAT1; lysophosphatidylglycerol acyltransferase 1: LPGAT1 (100051072).

Modules complete in this genome:
  Phosphatidylcholine (PC) biosynthesis, choline => PC (M00090)
  Phosphatidylcholine (PC) biosynthesis, PE => PC (M00091)
  Phosphatidylethanolamine (PE) biosynthesis, ethanolamine => PE (M00092)
